One carbon pool by folate in Haloarcula marismortui (strain ATCC 43049 / DSM 3752 / JCM 8966 / VKM B-1809)
Subsystem of Path2Models BMID000000141097, a genome-scale metabolic model of Haloarcula marismortui (strain ATCC 43049 / DSM 3752 / JCM 8966 / VKM B-1809). It holds 27 reactions and 31 genes.
The model assigns no subsystems; reactions are grouped by the KEGG pathway of their KEGG reaction, so a group may be only a fragment of its pathway. Arrows are two-way because the pipeline did not curate directions.

- H(+) + (6R)-5,10-methylenetetrahydrofolate + dUMP + NADPH <-> dTMP + NADP(+) + (6S)-5,6,7,8-tetrahydrofolate in the intracellular. 5,10-methylenetetrahydrofolate,NADPH:dUMP C-methyltransferase (EC 2.1.1.148), encoded by thyX. KEGG R06613.
- (6R)-5,10-methylenetetrahydrofolate + dUMP <-> dTMP + dihydrofolate(2-) in the intracellular. 5,10-Methylenetetrahydrofolate:dUMP C-methyltransferase (EC 2.1.1.45), encoded by MetaCyc_GJDH_1007_MONOMER. KEGG R02101.
- H(+) + NADH(2-) + dihydrofolate(2-) <-> (6S)-5,6,7,8-tetrahydrofolate + NAD(+) in the intracellular. 5,6,7,8-tetrahydrofolate:NAD+ oxidoreductase (EC 1.5.1.3), encoded by RR_RS03880 or RR_RS07810. KEGG R00936.
- H(+) + NADH(2-) + folate <-> dihydrofolate(2-) + NAD(+) in the intracellular. dihydrofolate:NAD+ oxidoreductase (EC 1.5.1.3), encoded by RR_RS03880 or RR_RS07810. KEGG R02235.
- H(+) + dihydrofolate(2-) + NADPH <-> NADP(+) + (6S)-5,6,7,8-tetrahydrofolate in the intracellular. 5,6,7,8-tetrahydrofolate:NADP+ oxidoreductase (EC 1.5.1.3), encoded by RR_RS03880 or RR_RS07810 or MetaCyc_GJDH_765_MONOMER or MetaCyc_GJDH_3519_MONOMER. KEGG R00939.
- H(+) + NADPH + folate <-> dihydrofolate(2-) + NADP(+) in the intracellular. dihydrofolate:NADP+ oxidoreductase (EC 1.5.1.3), encoded by RR_RS03880 or RR_RS07810. KEGG R02236.
- H(+) + (6R)-5,10-methylenetetrahydrofolate + NADPH <-> 5-methyltetrahydrofolate(2-) + NADP(+) in the intracellular. 5-methyltetrahydrofolate:NADP+ oxidoreductase (EC 1.5.1.20, 1.7.99.5), encoded by RR_RS03890. KEGG R01224.
- H(+) + NADH(2-) + (6R)-5,10-methylenetetrahydrofolate <-> 5-methyltetrahydrofolate(2-) + NAD(+) in the intracellular. 5-methyltetrahydrofolate:NAD+ oxidoreductase (EC 1.5.1.20), encoded by RR_RS03890 or MetaCyc_GJDH_3522_MONOMER. KEGG R07168.
- L-methionine zwitterion + (6S)-5,6,7,8-tetrahydrofolate <-> homocysteine zwitterion + 5-methyltetrahydrofolate(2-) in the intracellular. 5-Methyltetrahydrofolate:L-homocysteine S-methyltransferase (EC 2.1.1.13, 2.1.1.14), encoded by RR_RS05165 or RR_RS05170. KEGG R00946.
- 2 H(+) + 2 reduced ferredoxin + (6R)-5,10-methylenetetrahydrofolate <-> 2 oxidized ferredoxin + 5-methyltetrahydrofolate(2-) in the intracellular. 5-methyltetrahydrofolate:ferredoxin oxidoreductase (EC 1.5.7.1), encoded by RR_RS03890 or MetaCyc_GJDH_3522_MONOMER. KEGG R01217.
- H(+) + 5-methyltetrahydrofolate(2-) + dimethyl sulfide <-> trimethylsulfonium + (6S)-5,6,7,8-tetrahydrofolate in the intracellular. Trimethylsulfonium:tetrahydrofolate N-methyltransferase (EC 2.1.1.19), no gene assigned. KEGG R02573.
- 10-formyltetrahydrofolate(2-) + 5-amino-1-(5-phospho-D-ribosyl)imidazole-4-carboxamide(2-) <-> 5-formamido-1-(5-phospho-D-ribosyl)imidazole-4-carboxamide(2-) + (6S)-5,6,7,8-tetrahydrofolate in the intracellular. 10-Formyltetrahydrofolate:5'-phosphoribosyl-5-amino-4-imidazolecarboxamide formyltransferase (EC 2.1.2.3), encoded by purH or RR_RS03960. KEGG R04560.
- (6R)-5,10-methylenetetrahydrofolate + H2O + glycine <-> L-serine + (6S)-5,6,7,8-tetrahydrofolate in the intracellular. 5,10-Methylenetetrahydrofolate:glycine hydroxymethyltransferase (EC 2.1.2.1), encoded by glyA or RR_RS03885 or RR_RS03905 or RR_RS03920 or gcvT or ygfZ or MetaCyc_GJDH_892_MONOMER. KEGG R00945.
- NH4(+) + dihydrolipoylprotein + (6R)-5,10-methylenetetrahydrofolate <-> (6S)-5,6,7,8-tetrahydrofolate + S(8)-aminomethyldihydrolipoylprotein in the intracellular. S-aminomethyldihydrolipoylprotein:(6S)-tetrahydrofolate aminomethyltransferase (ammonia-forming) (EC 2.1.2.10), encoded by RR_RS03885 or RR_RS03905 or RR_RS03920 or gcvT or ygfZ or glyA. KEGG R04125.
- H2O + 10-formyltetrahydrofolate(2-) <-> H(+) + formate + (6S)-5,6,7,8-tetrahydrofolate in the intracellular. 10-Formyltetrahydrofolate amidohydrolase (EC 3.5.1.10), encoded by RR_RS18535 or MetaCyc_GJDH_2938_MONOMER. KEGG R00944.
- ATP + formate + (6S)-5,6,7,8-tetrahydrofolate <-> 10-formyltetrahydrofolate(2-) + ADP + phosphate in the intracellular. Formate:tetrahydrofolate ligase (ADP-forming) (EC 3.5.4.9, 6.3.4.3), encoded by RR_RS03960 or purH or MetaCyc_GJDH_3537_MONOMER. KEGG R00943.
- H2O + (6R)-5,10-methenyltetrahydrofolate <-> H(+) + 10-formyltetrahydrofolate(2-) in the intracellular. 5,10-Methenyltetrahydrofolate 5-hydrolase (decyclizing) (EC 3.5.4.9, 6.3.4.3), encoded by RR_RS03745 or RR_RS08425 or MetaCyc_GJDH_3489_MONOMER. KEGG R01655.
- H(+) + N(2)-formyl-N(1)-(5-phospho-D-ribosyl)glycinamide(2-) + (6S)-5,6,7,8-tetrahydrofolate <-> 10-formyltetrahydrofolate(2-) + N(1)-(5-phospho-D-ribosyl)glycinamide(1-) in the intracellular. 10-Formyltetrahydrofolate:5'-phosphoribosylglycinamide formyltransferase (EC 2.1.2.2), encoded by RR_RS03960 or purH or MetaCyc_GJDH_171_MONOMER or MetaCyc_GJDH_2938_MONOMER. KEGG R04325.
- 2 H(+) + 2 NADH(2-) + folate <-> (6S)-5,6,7,8-tetrahydrofolate + 2 NAD(+) in the intracellular. 5,6,7,8-tetrahydrofolate:NAD+ oxidoreductase (EC 1.5.1.3), encoded by RR_RS03880 or RR_RS07810. KEGG R00937.
- (6R)-5,10-methylenetetrahydrofolate + NAD(+) <-> NADH(2-) + (6R)-5,10-methenyltetrahydrofolate in the intracellular. 5,10-methylenetetrahydrofolate:NAD+ oxidoreductase (EC 1.5.1.15, 1.5.1.5), encoded by RR_RS03745 or RR_RS08425 or MetaCyc_GJDH_890_MONOMER. KEGG R01218.
- 2 H(+) + 5-formimidoyltetrahydrofolate(2-) <-> NH4(+) + (6R)-5,10-methenyltetrahydrofolate in the intracellular. 5-Formiminotetrahydrofolate ammonia-lyase (cyclizing) (EC 4.3.1.4), encoded by RR_RS03965 or MetaCyc_GJDH_3538_MONOMER. KEGG R02302.
- (6R)-5,10-methylenetetrahydrofolate + NADP(+) <-> (6R)-5,10-methenyltetrahydrofolate + NADPH in the intracellular. 5,10-methylenetetrahydrofolate:NADP+ oxidoreductase (EC 1.5.1.5), encoded by RR_RS03745 or RR_RS08425 or MetaCyc_GJDH_890_MONOMER or MetaCyc_GJDH_3489_MONOMER. KEGG R01220.
- H(+) + ATP + 5-Formyltetrahydrofolate <-> H(+) + (6R)-5,10-methenyltetrahydrofolate + ADP + phosphate in the intracellular. 5-Formyltetrahydrofolate cyclo-ligase (ADP-forming) (EC 6.3.3.2), encoded by RR_RS19005. KEGG R02301.
- H2O + (6R)-5,10-methenyltetrahydrofolate <-> H(+) + 5-Formyltetrahydrofolate in the intracellular. S-Aminomethyldihydrolipoylprotein:(6S)-tetrahydrofolate aminomethyltransferase (ammonia-forming) (EC 2.1.2.10), encoded by RR_RS03885 or RR_RS03905 or RR_RS03920 or gcvT or ygfZ. KEGG R02300.
- 2 H(+) + 2 NADPH + folate <-> 2 NADP(+) + (6S)-5,6,7,8-tetrahydrofolate in the intracellular. 5,6,7,8-tetrahydrofolate:NADP+ oxidoreductase (EC 1.5.1.3), encoded by RR_RS03880 or RR_RS07810. KEGG R00940.
- L-glutamate + 5-formimidoyltetrahydrofolate(2-) <-> N-formimidoyl-L-glutamate(1-) + (6S)-5,6,7,8-tetrahydrofolate in the intracellular. 5-Formiminotetrahydrofolate:L-glutamate N-formiminotransferase (EC 2.1.2.5, 4.3.1.4), encoded by hutG. KEGG R02287.
- D-alanine zwitterion + (6R)-5,10-methylenetetrahydrofolate + H2O <-> 2-methylserine zwitterion + (6S)-5,6,7,8-tetrahydrofolate in the intracellular. 5,10-Methylenetetrahydrofolate:D-alanine 2-hydroxymethyltransferase (EC 2.1.2.7), encoded by RR_RS03885 or RR_RS03905 or RR_RS03920 or glyA or gcvT or ygfZ. KEGG R01225.

Genes: purH, RR_RS03960, thyX, glyA, RR_RS03885, RR_RS03905, RR_RS03920, gcvT, ygfZ, MetaCyc_GJDH_892_MONOMER, RR_RS18535, MetaCyc_GJDH_2938_MONOMER, RR_RS03965, MetaCyc_GJDH_3538_MONOMER, RR_RS03880, RR_RS07810, MetaCyc_GJDH_765_MONOMER, MetaCyc_GJDH_3519_MONOMER, RR_RS03890, MetaCyc_GJDH_3522_MONOMER, RR_RS03745, RR_RS08425, MetaCyc_GJDH_3489_MONOMER, MetaCyc_GJDH_890_MONOMER, RR_RS19005, MetaCyc_GJDH_3537_MONOMER, hutG, RR_RS05165, RR_RS05170, MetaCyc_GJDH_171_MONOMER, MetaCyc_GJDH_1007_MONOMER